EMBL GEMs Chryseobacterium chaponense DSM 23145: Glycine and Serine Metabolism
Organism: Chryseobacterium chaponense DSM 23145
8 reactions and 8 genes.
The model file names no subsystems; reactions are grouped by the subsystem or pathway that their identifiers have in BiGG, VMH, KEGG or MetaCyc, so a group may be only a fragment of its pathway.

1. D-serine dehydrogenase
   NADP+ + D-Serine <=> 2-Aminomalonate semialdehyde + H+ + NADPH  (cytosol)
   Genes: WP_076386777.1

2. L-serine dehydrogenase, EC 1.1.1.276
   NADP+ + L-Serine <=> 2-Aminomalonate semialdehyde + H+ + NADPH  (cytosol)
   Genes: WP_076386777.1

3. Glycine hydroxymethyltransferase, reversible, EC 2.1.2.1
   L-Serine + 5,6,7,8-Tetrahydrofolate <=> Glycine + H2O + 5,10-Methylenetetrahydrofolate  (cytosol)
   Genes: WP_076384357.1

4. Glycine C-acetyltransferase, EC 2.3.1.37
   Acetyl-CoA + Glycine <=> L-2-Amino-3-oxobutanoate + CoA  (cytosol)
   Genes: WP_076387381.1

5. Phosphoglycerate dehydrogenase, EC 1.1.1.95
   3-Phospho-D-glycerate + NAD+ => 3-Phosphohydroxypyruvate + H+ + NADH  (cytosol)
   Genes: WP_076386288.1 or WP_076386972.1

6. Phosphoserine transaminase, EC 2.6.1.52
   3-Phosphohydroxypyruvate + L-Glutamate => 2-Oxoglutarate + O-Phospho-L-serine  (cytosol)
   Genes: WP_076385765.1

7. D-serine deaminase, EC 4.3.1.18
   D-Serine => Ammonium + Pyruvate  (cytosol)
   Genes: WP_076385529.1

8. L-serine deaminase, EC 4.3.1.19
   L-Serine => Ammonium + Pyruvate  (cytosol)
   Genes: WP_076385529.1 or WP_076386637.1

Genes: WP_076386777.1, WP_076384357.1, WP_076387381.1, WP_076386288.1, WP_076386972.1, WP_076385765.1, WP_076385529.1, WP_076386637.1